L-methionine biosynthesis via salvage pathway in Ahrensia marina

Class: Amino-acid biosynthesis. Proteins placed by automatic annotation (unreviewed entries).

Sub-pathway: L-methionine from S-methyl-5-thio-alpha-D-ribose 1-phosphate
Step 1 of 6: S-methyl-5-thioribose-1-phosphate isomerase (EC 5.3.1.23). Genes: mtnA (SU32_10160, A0A0N0E7B9)
  5-(methylsulfanyl)-alpha-D-ribose 1-phosphate = 5-(methylsulfanyl)-D-ribulose 1-phosphate [RHEA:19989]
  5-deoxy-alpha-D-ribose 1-phosphate = 5-deoxy-D-ribulose 1-phosphate [RHEA:61296]
